Bile acid and bile salt metabolism

Organism: Rattus norvegicus
Source: Reactome R-RNO-194068; GO: bile acid metabolic process (GO:0008206)

Inferred computationally, by protein orthology, from the curated human pathway; names of forms and residue numbers follow that pathway's proteins.

PMID: 12543708, 12663868, 14699511, 11969205

Part of: Metabolism of steroids
Sub-pathways:
- Recycling of bile acids and salts
- Synthesis of bile acids and bile salts

Members (sub-pathways included) (48): A0A8I6APA0, Abcb11, Abcc3, Acot8, Acox2, Akr1c1, Akr1c12, Akr1c12l1, Akr1c13, Akr1c14, Akr1c19, Akr1c2, Akr1c3, Akr1c3l1, Akr1d1, Alb, Amacr, Baat, Ch25h, Cyp27a1, Cyp39a1, Cyp46a1, Cyp7a1, Cyp7b1, Cyp8b1, Fabp6, Hsd17b4, Hsd3b7, Ncoa2, Nr1h4, Osbp, Osbpl1a, Osbpl3, Osbpl6, Osbpl7, Osbpl9, Q5BK47, Rxra, Scp2, Slc10a1, Slc10a2, Slc27a2, Slc27a5, Slc51a, Slc51b, Slco1a4, Slco1b2, Stard5